Folate transport and metabolism - Corynebacterium urogenitale
KEGG pathway cuo04981
Organism: Corynebacterium urogenitale (Prokaryotes > Bacteria > Actinomycetota > Corynebacterium)
The steps and any description are KEGG's general ones. This genome's genes are matched to them by orthology.
Class: Organismal Systems > Digestive system

[Genes]
- CUROG_07680: 5-formyltetrahydrofolate cyclo-ligase family protein [K01934; EC 6.3.3.2]
- folA (CUROG_02440): Dihydrofolate reductase [K00287; EC 1.5.1.3]
- glyA1 (CUROG_07295): Serine hydroxymethyltransferase 1 [K00600; EC 2.1.2.1]
- thyA (CUROG_02445): Thymidylate synthase [K00560; EC 2.1.1.45]
- metH (CUROG_04850): Methionine synthase [K00548; EC 2.1.1.13]
